A KEGG organism pathway
Organism: Nostoc edaphicum (Prokaryotes > Bacteria > Cyanobacteriota > Nostoc)
Projected from a reference pathway through KEGG orthologs, so not all of it need apply to this organism.

## Reactions
UDP-alpha-D-galactose <=> UDP-glucose. UDP-glucose <=> UDP-alpha-D-galactose (R00291, EC 5.1.3.2). Catalysed by UDP-glucose 4-epimerase: galE (HUN01_05840), HUN01_30955.
D-Tagatose 6-phosphate <=> D-Tagatose 1,6-bisphosphate. D-Tagatose 6-phosphate + ATP <=> D-Tagatose 1,6-bisphosphate + ADP (R03236, EC 2.7.1.11). Catalysed by ATP-dependent phosphofructokinase / diphosphate-dependent phosphofructokinase: HUN01_22430.
alpha-D-Glucose <=> alpha-D-Glucose 6-phosphate. ATP + alpha-D-Glucose <=> ADP + alpha-D-Glucose 6-phosphate (R01786, EC 2.7.1.2). Catalysed by glucokinase: HUN01_16895; glucokinase: HUN01_03445, HUN01_04975.
Sucrose => D-Glucose + D-Fructose. Sucrose + H2O <=> D-Fructose + D-Glucose (R00801, EC 3.2.1.20). Catalysed by alpha-glucosidase: HUN01_12100.
D-Glucose 1-phosphate <=> UDP-glucose. UTP + D-Glucose 1-phosphate <=> Diphosphate + UDP-glucose (R00289, EC 2.7.7.9). Catalysed by UTP--glucose-1-phosphate uridylyltransferase: HUN01_24330; UTP---glucose-1-phosphate uridylyltransferase: HUN01_31355.

## Compounds on the reference map, across all species
UDP-glucose; D-Glucose; UDP-alpha-D-galactose; D-Fructose 6-phosphate; Sucrose; D-Fructose; D-Glucose 1-phosphate; Glycerone phosphate; Glycerol; D-Glyceraldehyde 3-phosphate; D-Galactose; myo-Inositol; D-Mannose; Lactose; alpha-D-Glucose; alpha-D-Galactose 1-phosphate; Raffinose; D-Glyceraldehyde; alpha-D-Glucose 6-phosphate; D-Sorbitol; D-Tagatose; D-Galactonate; alpha-D-Galactose; D-Tagatose 6-phosphate; D-Galactose 6-phosphate; N-Acetyl-D-galactosamine; 2-Dehydro-3-deoxy-D-galactonate; alpha-D-Galactosyl-(1->3)-1D-myo-inositol; 2-Dehydro-3-deoxy-6-phospho-D-galactonate; Stachyose; Galactitol; D-Galactosamine; D-Galactono-1,5-lactone; D-Galactono-1,4-lactone; UDP-alpha-D-galactofuranose; D-Tagatose 1,6-bisphosphate; Lactose 6'-phosphate; Melibiitol; Epimelibiose; 3-beta-D-Galactosyl-sn-glycerol; Melibiose; D-Gal alpha 1->6D-Gal alpha 1->6D-Glucose; Galactan; Galactitol 1-phosphate; N-Acetyl-D-galactosamine 6-phosphate; D-Galactosamine 6-phosphate

This pathway is Galactose metabolism - Nostoc edaphicum.
KEGG pathway ned00052
Class: Metabolism > Carbohydrate metabolism

## Related pathways
Glycolysis / Gluconeogenesis; Pentose phosphate pathway; Pentose and glucuronate interconversions; Fructose and mannose metabolism; Amino sugar and nucleotide sugar metabolism
